1965230.3 (emmamglass/ProbioticsAndWomensHealth): Vitamin B6 metabolism
Organism: Saezia sanguinis
13 reactions and 8 genes.
The model file names no subsystems; reactions are grouped by the subsystem or pathway that their identifiers have in BiGG, VMH, KEGG or MetaCyc, so a group may be only a fragment of its pathway.
The model names genes by KEGG entries, such as rhg:EXZ61_13445. These are probably homologs, not this organism's own genes.

reaction | equation | compartment | EC | gene rule | PMID
rxn01252_c: Pyridoxine:oxygen oxidoreductase (deaminating) | Pyridoxol + O2 => Pyridoxal + H2O2 | cytosol | 1.1.3.12, 1.4.3.5 | rhg:EXZ61_13445 | -
rxn38691_c: Rxnbwi-11.D | ATP + Pyridoxal <=> ADP + Pyridoxal phosphate + H+ | cytosol | 2.7.1.35 | rsk:RSKD131_0231 or pmk:MDS_2714 | -
rxn38275_c: PYRIDOXINE-4-DEHYDROGENASE-RXN | NADP + Pyridoxol <=> NADPH + H+ + Pyridoxal | cytosol | 1.1.1.65 | rru:Rru_A1059 | -
rxn01251_c: Pyridoxamine:oxygen oxidoreductase (deaminating) | PM + H2O + O2 => NH3 + H2O2 + Pyridoxal | cytosol | 1.4.3.5 | rhg:EXZ61_13445 | -
rxn03951_c: NAD-dependent threonine 4-phosphate dehydrogenase | 4-(Phosphonooxy)-threonine + NAD <=> 2-Amino-3-oxo-4-phosphonooxybutyrate + NADH + H+ | cytosol | 1.1.1.262 | rhj:HZY79_12550 | -
rxn05116_c: rxn05116 | H+ + 2-Amino-3-oxo-4-phosphonooxybutyrate => CO2 + 3-Amino-2-oxopropyl phosphate | cytosol | - | rhj:HZY79_12550 | -
rxn04070_c: pyridoxine 5'-phosphate synthase | 3-Amino-2-oxopropyl phosphate + 1-deoxy-D-xylulose5-phosphate => Pyridoxine phosphate + 2 H2O + Phosphate + H+ | cytosol | 2.6.99.2 | ctt:CtCNB1_0984 | -
rxn38693_c: 1.4.3.5 (Plastidal) | O2 + Pyridoxine phosphate => Pyridoxal phosphate + H2O2 | cytosol | 1.4.3.5 | rhg:EXZ61_13445 | -
rxn38692_c: 2.7.1.35 (Plastidal) | ATP + Pyridoxol <=> ADP + H+ + Pyridoxine phosphate | cytosol | 2.7.1.-, 2.7.1.35 | rsk:RSKD131_0231 or pmk:MDS_2714 | -
rxn38694_c: 2.7.1.35 (Plastidal) | ATP + PM <=> ADP + H+ + Pyridoxamine phosphate | cytosol | 2.7.1.35 | rsk:RSKD131_0231 or pmk:MDS_2714 | -
rxn31960_c: 1.4.3.5 (Plastidal) | Pyridoxamine phosphate + H2O + O2 => NH3 + Pyridoxal phosphate + H2O2 | cytosol | 1.4.3.5 | rhg:EXZ61_13445 | -
rxn03445_c: O-Phospho-4-hydroxy-L-threonine:2-oxoglutarate aminotransferase | 4-(Phosphonooxy)-threonine + 2-Oxoglutarate <=> 2-Oxo-3-hydroxy-4-phosphobutanoate + L-Glutamate | cytosol | 2.6.1.52 | vff:VITFI_CDS2412 | -
rxn03446_c: O-Phospho-4-hydroxy-L-threonine phospho-lyase (adding water) | H2O + 4-(Phosphonooxy)-threonine => 4-Hydroxy-L-threonine + Phosphate | cytosol | 4.2.3.1 | rbn:RBXJA2T_19566 | -